Glycolysis in Plasmodium malariae

Class: Carbohydrate degradation. Proteins placed by automatic annotation (unreviewed entries).

Sub-pathway: D-glyceraldehyde 3-phosphate and glycerone phosphate from D-glucose
Step 1 of 4: hexokinase (EC 2.7.1.1). Genes: PmUG01_11039600 (PMUG01_11039600, A0A1A8WMQ3)
  a D-hexose + ATP = a D-hexose 6-phosphate + ADP + H(+) [RHEA:22740]
  D-fructose + ATP = D-fructose 6-phosphate + ADP + H(+) [RHEA:16125]
Step 2 of 4: glucose-6-phosphate isomerase (EC 5.3.1.9). Genes: GPI (PMUG01_13024300, A0A1A8WBG8)
  alpha-D-glucose 6-phosphate = beta-D-fructose 6-phosphate [RHEA:11816]
Step 3 of 4: 6-phosphofructokinase (EC 2.7.1.11); diphosphate--fructose-6-phosphate 1-phosphotransferase (EC 2.7.1.90). Genes: PFK9 (PMUG01_07026900, A0A1D3JMC4)
  beta-D-fructose 6-phosphate + ATP = beta-D-fructose 1,6-bisphosphate + ADP + H(+) [RHEA:16109]
  beta-D-fructose 6-phosphate + diphosphate = beta-D-fructose 1,6-bisphosphate + phosphate + H(+) [RHEA:13613]
Step 4 of 4: fructose-bisphosphate aldolase (EC 4.1.2.13). Genes: PmUG01_12072200 (PMUG01_12072200, A0A1A8W7U0)
  beta-D-fructose 1,6-bisphosphate = D-glyceraldehyde 3-phosphate + dihydroxyacetone phosphate [RHEA:14729]

Sub-pathway: D-glyceraldehyde 3-phosphate from glycerone phosphate
Step 1 of 1: triose-phosphate isomerase (EC 5.3.1.1). Genes: PmUG01_08037300 (PMUG01_08037300, A0A1D3PBG1), TIM (PMUG01_12077100, A0A1D3SQK0)
  D-glyceraldehyde 3-phosphate = dihydroxyacetone phosphate [RHEA:18585]

Sub-pathway: pyruvate from D-glyceraldehyde 3-phosphate
Step 1 of 5: glyceraldehyde-3-phosphate dehydrogenase (phosphorylating) (EC 1.2.1.12); glyceraldehyde-3-phosphate dehydrogenase (NAD(P)(+)) (phosphorylating) (EC 1.2.1.59). Genes: B0F3R6, GAPDH (PMUG01_12054100, A0A1D3SPX3)
  D-glyceraldehyde 3-phosphate + phosphate + NAD(+) = (2R)-3-phospho-glyceroyl phosphate + NADH + H(+) [RHEA:10300]
Step 2 of 5: phosphoglycerate kinase (EC 2.7.2.3). Genes: PGK (PMUG01_07034000, A0A1A8VTY2)
  (2R)-3-phosphoglycerate + ATP = (2R)-3-phospho-glyceroyl phosphate + ADP [RHEA:14801]
Step 4 of 5: phosphopyruvate hydratase (EC 4.2.1.11). Genes: ENO (PMUG01_08031900, A0A1D3PAV2)
  (2R)-2-phosphoglycerate = phosphoenolpyruvate + H2O [RHEA:10164]
Step 5 of 5: pyruvate kinase (EC 2.7.1.40). Genes: PmUG01_11036800 (PMUG01_11036800, A0A1A8W5U6), PyKII (PMUG01_10047900, A0A1D3RJA0)
  pyruvate + ATP = phosphoenolpyruvate + ADP + H(+) [RHEA:18157]

Not placed at a step:
Other members. Genes: PmUG01_09037600 (PMUG01_09037600, A0A1D3PBX4)
